A KEGG organism pathway
Organism: Oligella urethralis (Prokaryotes > Bacteria > Betaproteobacteria > Oligella)
Genes are placed on KEGG's reference pathway by orthology. The organism may not use every step.

Genes
* recJ (CEQ07_04935): single-stranded-DNA-specific exonuclease RecJ [K07462; EC 3.1.-.-]
* CEQ07_00325: single-stranded DNA-binding protein [K03111]
* CEQ07_03815: single-stranded DNA-binding protein [K03111]
* CEQ07_07875: single-stranded DNA-binding protein [K03111]
* recO (CEQ07_08890): DNA repair protein RecO [K03584]
* CEQ07_03215: recombination protein RecR [K06187]
* recA (CEQ07_07305): recombinase RecA [K03553]
* CEQ07_07010: DNA polymerase I [K02335; EC 2.7.7.7]
* CEQ07_09530: Holliday junction branch migration protein RuvA [K03550]
* CEQ07_09535: Holliday junction branch migration DNA helicase RuvB [K03551; EC 5.6.2.4]
* CEQ07_09525: crossover junction endodeoxyribonuclease RuvC [K01159; EC 3.1.21.10]
* CEQ07_05670: DNA helicase RecG [K03655; EC 5.6.2.4]
* CEQ07_04075: DNA polymerase III subunit alpha [K02337; EC 2.7.7.7]
* CEQ07_11405: DNA polymerase III subunit beta [K02338; EC 2.7.7.7]
* CEQ07_03205: DNA polymerase III subunit gamma/tau [K02343; EC 2.7.7.7]
* holA (CEQ07_07035): DNA polymerase III subunit delta [K02340; EC 2.7.7.7]
* holB (CEQ07_05810): DNA polymerase III subunit delta' [K02341; EC 2.7.7.7]
* CEQ07_00695: 3'-5' exonuclease [K02342; EC 2.7.7.7]
* CEQ07_02460: DNA polymerase III subunit epsilon [K02342; EC 2.7.7.7]
* CEQ07_08870: DNA polymerase III subunit chi [K02339; EC 2.7.7.7]
* CEQ07_00560: primosomal protein N' [K04066; EC 5.6.2.4]
* priB (CEQ07_06960): primosomal replication protein N [K02686]

The pathway described above: Homologous recombination - Oligella urethralis
KEGG pathway our03440
Class: Genetic Information Processing > Replication and repair

Homologous recombination (HR) is essential for the accurate repair of DNA double-strand breaks (DSBs), potentially lethal lesions. HR takes place in the late S-G2 phase of the cell cycle and involves the generation of a single-stranded region of DNA, followed by strand invasion, formation of a Holliday junction, DNA synthesis using the intact strand as a template, branch migration and resolution. It is investigated that RecA/Rad51 family proteins play a central role. The breast cancer susceptibility protein Brca2 and the RecQ helicase BLM (Bloom syndrome mutated) are tumor suppressors that maintain genome integrity, at least in part, through HR.
